Organism: Candidatus Nitricoxidivorans perseverans, genome GCA_030246985.1 (Betaproteobacteria); 22 of 26 orthologous groups of one pathway present.

- AlaS, Alanyl-tRNA synthetase (COG0013; EC 6.1.1.7): OHM77_06630 (WIM06936.1, 875 aa)
  tRNA(Ala) + L-alanine + ATP = L-alanyl-tRNA(Ala) + AMP + diphosphate
- ArgS, Arginyl-tRNA synthetase (COG0018; EC 6.1.1.19): OHM77_09960 (WIM07067.1, 578 aa)
  tRNA(Arg) + L-arginine + ATP = L-arginyl-tRNA(Arg) + AMP + diphosphate
- AspS, Aspartyl-tRNA synthetase (COG0173; EC 6.1.1.12): OHM77_11030 (WIM05222.1, 600 aa)
  tRNA(Asp) + L-aspartate + ATP = L-aspartyl-tRNA(Asp) + AMP + diphosphate
- CysS, Cysteinyl-tRNA synthetase (COG0215; EC 6.1.1.16): OHM77_05265 (WIM07035.1, 459 aa)
  tRNA(Cys) + L-cysteine + ATP = L-cysteinyl-tRNA(Cys) + AMP + diphosphate
- GatA, Asp-tRNAAsn/Glu-tRNAGln amidotransferase A subunit or related amidase (COG0154; EC 6.3.5.7): OHM77_09595 (WIM04948.1, 488 aa), OHM77_10470 (WIM05115.1, 443 aa)
  L-glutamyl-tRNA(Gln) + L-glutamine + ATP + H2O = L-glutaminyl-tRNA(Gln) + L-glutamate + ADP + phosphate + H(+)
- GatB, Asp-tRNAAsn/Glu-tRNAGln amidotransferase B subunit (COG0064): OHM77_09600 (WIM04949.1, 475 aa)
- GatC, Asp-tRNAAsn/Glu-tRNAGln amidotransferase C subunit (COG0721): OHM77_09590 (WIM04947.1, 95 aa)
- GlyS, Glycyl-tRNA synthetase beta subunit (COG0751; EC 6.1.1.14): OHM77_07660 (WIM04585.1, 695 aa)
  tRNA(Gly) + glycine + ATP = glycyl-tRNA(Gly) + AMP + diphosphate
- GlyQ, Glycyl-tRNA synthetase alpha subunit (COG0752; EC 6.1.1.14): OHM77_07665 (WIM04586.1, 307 aa)
  tRNA(Gly) + glycine + ATP = glycyl-tRNA(Gly) + AMP + diphosphate
- HisS, Histidyl-tRNA synthetase (COG0124; EC 6.1.1.21): OHM77_03955 (WIM06437.1, 438 aa)
  tRNA(His) + L-histidine + ATP = L-histidyl-tRNA(His) + AMP + diphosphate + H(+)
- IleS, Isoleucyl-tRNA synthetase (COG0060; EC 6.1.1.5): OHM77_12895 (WIM05560.1, 922 aa)
  tRNA(Ile) + L-isoleucine + ATP = L-isoleucyl-tRNA(Ile) + AMP + diphosphate
- LeuS, Leucyl-tRNA synthetase (COG0495; EC 6.1.1.4): OHM77_07570 (WIM04569.1, 773 aa)
  tRNA(Leu) + L-leucine + ATP = L-leucyl-tRNA(Leu) + AMP + diphosphate
- LysU, Lysyl-tRNA synthetase (class II) (COG1190; EC 6.1.1.6): OHM77_04640 (WIM06557.1, 500 aa)
  tRNA(Lys) + L-lysine + ATP = L-lysyl-tRNA(Lys) + AMP + diphosphate
- MetG, Methionyl-tRNA synthetase (COG0143; EC 6.1.1.10): OHM77_07475 (WIM04551.1, 705 aa)
  tRNA(Met) + L-methionine + ATP = L-methionyl-tRNA(Met) + AMP + diphosphate
- PheS, Phenylalanyl-tRNA synthetase alpha subunit (COG0016; EC 6.1.1.20): OHM77_13470 (WIM05662.1, 348 aa)
  tRNA(Phe) + L-phenylalanine + ATP = L-phenylalanyl-tRNA(Phe) + AMP + diphosphate + H(+)
- PheT, Phenylalanyl-tRNA synthetase beta subunit (COG0072; EC 6.1.1.20): OHM77_13475 (WIM05663.1, 680 aa)
  tRNA(Phe) + L-phenylalanine + ATP = L-phenylalanyl-tRNA(Phe) + AMP + diphosphate + H(+)
- ProS, Prolyl-tRNA synthetase (COG0442; EC 6.1.1.15): OHM77_11100 (WIM05235.1, 571 aa)
  tRNA(Pro) + L-proline + ATP = L-prolyl-tRNA(Pro) + AMP + diphosphate
- SerS, Seryl-tRNA synthetase (COG0172; EC 6.1.1.11): OHM77_05145 (WIM06655.1, 427 aa)
  (1) tRNA(Ser) + L-serine + ATP = L-seryl-tRNA(Ser) + AMP + diphosphate + H(+). (2) tRNA(Sec) + L-serine + ATP = L-seryl-tRNA(Sec) + AMP + diphosphate + H(+)
- TrpS, Tryptophanyl-tRNA synthetase (COG0180; EC 6.1.1.2): OHM77_04085 (WIM06456.1, 400 aa)
  tRNA(Trp) + L-tryptophan + ATP = L-tryptophyl-tRNA(Trp) + AMP + diphosphate + H(+)
- TyrS, Tyrosyl-tRNA synthetase (COG0162; EC 6.1.1.1): OHM77_11160 (WIM05247.1, 395 aa)
  tRNA(Tyr) + L-tyrosine + ATP = L-tyrosyl-tRNA(Tyr) + AMP + diphosphate + H(+)
- ThrS, Threonyl-tRNA synthetase (COG0441; EC 6.1.1.3): OHM77_13450 (WIM05659.1, 643 aa)
  tRNA(Thr) + L-threonine + ATP = L-threonyl-tRNA(Thr) + AMP + diphosphate + H(+)
- ValS, Valyl-tRNA synthetase (COG0525; EC 6.1.1.9): OHM77_12600 (WIM05504.1, 912 aa)
  tRNA(Val) + L-valine + ATP = L-valyl-tRNA(Val) + AMP + diphosphate
Not found in this genome: AsnS (COG0017), GRS1 (COG0423), LysS (COG1384), SepRS (COG2024)

Pathway or system: Aminoacyl-tRNA synthetases.
